pentose phosphate pathway (non-oxidative branch)

Organism: Physcomitrella patens
Source: MossCyc enzyme list, placed on PMN pathways by enzyme name (computationally predicted pathway/genome database)

Identifier: NONOXIPENT-PWY
Pathway class: Pentose Phosphate Pathways
Part of: pentose phosphate pathway
Linked pathways: D-ribulose 5-phosphate -> pentose phosphate pathway (oxidative branch) I
Evidence in the reference record: experimental

Summary (from the reference record of this pathway):
General Information: The pentose phosphate pathway is an alternative way of oxidizing glucose. This oxidation is coupled with NADPH synthesis. The pathway has two primary reaction sequences: the pentose phosphate pathway (oxidative branch) I and the pentose phosphate pathway (non-oxidative branch). In the former, β-D-glucose 6-phosphate is oxidized to D-ribulose 5-phosphate; this step is the source of reducing equivalents for biosynthesis reactions in the shape of NADPH. The subsequent non-oxidative portion (the branch represented here) represents a series of transaldolase and transketolase reactions, in which D-ribulose 5-phosphate is converted into β-D-fructofuranose 6-phosphate and D-glyceraldehyde 3-phosphate. As a result this pathway is a source of reducing power and is also important for the conversion of hexoses to pentoses. This pathway is usually understood to be cytosolic. However, it was shown in spinach that the complete set of pentose phosphate pathway enzymes could be found in the chloroplasts of leaf cells, whereas only enzymes covering the first two steps of the pathway could be found in the cytosol [PMID 12228497]. Additional information on the pathway and its enzymatic regulation can be found in.

Steps:
1. D-ribulose 5-phosphate <=> D-xylulose 5-phosphate (EC 5.1.3.1; RIBULP3EPIM-RXN)
   enzyme: ribulose-phosphate 3-epimerase, encoded by Pp3c11_3710, Pp3c18_13640, Pp3s30_31, Pp3c1_8270, Pp3c7_23810
2. D-ribulose 5-phosphate <=> D-ribose 5-phosphate (EC 5.3.1.6; RIB5PISOM-RXN)
   enzyme: ribose-5-phosphate isomerase, encoded by Pp3c6_4500, Pp3c5_21490, Pp3c5_830, Pp3c19_7350, Pp3c16_10280, Pp3c16_13350, Pp3c1_400
3. D-ribose 5-phosphate + D-xylulose 5-phosphate <=> D-sedoheptulose 7-phosphate + D-glyceraldehyde 3-phosphate (EC 2.2.1.1; 1TRANSKETO-RXN)
   enzyme: transketolase, encoded by Pp3c10_10680, Pp3c10_10220, Pp3c5_1370, Pp3c9_3690, Pp3c15_10830
   follows step 1
4. D-sedoheptulose 7-phosphate + D-glyceraldehyde 3-phosphate <=> β-D-fructofuranose 6-phosphate + D-erythrose 4-phosphate (EC 2.2.1.2; TRANSALDOL-RXN)
   enzyme: transaldolase, encoded by Pp3c26_4790, Pp3c3_15390, Pp3c24_16190, Pp3c15_6350
5. D-erythrose 4-phosphate + D-xylulose 5-phosphate <=> β-D-fructofuranose 6-phosphate + D-glyceraldehyde 3-phosphate (EC 2.2.1.1; 2TRANSKETO-RXN)
   enzyme: transketolase, encoded by Pp3c10_10680, Pp3c10_10220, Pp3c5_1370, Pp3c9_3690, Pp3c15_10830

Genes (21): Pp3c11_3710, Pp3c18_13640, Pp3s30_31, Pp3c1_8270, Pp3c7_23810, Pp3c6_4500, Pp3c5_21490, Pp3c5_830, Pp3c19_7350, Pp3c16_10280, Pp3c16_13350, Pp3c1_400, Pp3c10_10680, Pp3c10_10220, Pp3c5_1370, Pp3c9_3690, Pp3c15_10830, Pp3c26_4790, Pp3c3_15390, Pp3c24_16190, Pp3c15_6350
